Pathway: Phosphonate and phosphinate metabolism - Candidozyma auris
KEGG pathway caur00440
Organism: Candidozyma auris (Eukaryotes > Fungi > Ascomycetes > Pichiomycetes)
Projected from a reference pathway through KEGG orthologs, so not all of it need apply to this organism.
Class: Metabolism > Metabolism of other amino acids

Natural products containing carbon-phosphorous bonds, so-called C-P compounds, are derivatives of phosphonate and phosphinate with substitution of alkyl group for hydrogen of phosphorus-hydrogen bonds. C-P compounds have been found in many organisms, but only protists and bacteria, mostly Actinobacteria, have biosynthetic capacity. A common reaction in the biosynthetic pathway is C-P bond forming reaction from phosphoenolpyruvate (PEP) to phosphonopyruvate (PnPy) catalyzed by PEP phosphomutase. 2-Aminoethylphosphonate (AEP) is the most abundant C-P compound in the natural world. AEP derivatives include phosphonoprotein, phosphonoglycan, and phosphonolipid. Other known C-P compounds are bioactive substances used in medicine (antibiotics) and agriculture (herbicide) such as fosfomycin, FR-33289, rhizocticin, and bialaphos.

## Reactions
  2-Aminoethylphosphonate => CMP-2-aminoethylphosphonate. CTP + 2-Aminoethylphosphonate <=> Diphosphate + CMP-2-aminoethylphosphonate (R04247, EC 2.7.7.14). Catalysed by ethanolamine-phosphate cytidylyltransferase: CJI96_0000709.
  CMP-2-aminoethylphosphonate => Diacylglyceryl-2-aminoethylphosphonate. CMP-2-aminoethylphosphonate + 1,2-Diacyl-sn-glycerol <=> CMP + Diacylglyceryl-2-aminoethylphosphonate (R04920, EC 2.7.8.1). Catalysed by ethanolaminephosphotransferase: CJI96_0001423.
  N-Trimethyl-2-aminoethylphosphonate => CMP-N-trimethyl-2-aminoethylphosphonate. CTP + N-Trimethyl-2-aminoethylphosphonate <=> Diphosphate + CMP-N-trimethyl-2-aminoethylphosphonate (R02590, EC 2.7.7.15). Catalysed by choline-phosphate cytidylyltransferase: CJI96_0005429.
